Tetrahydrofolate biosynthesis in Vibrio sagamiensis NBRC 104589

Class: Cofactor biosynthesis. Proteins placed by automatic annotation (unreviewed entries).

Sub-pathway: 2-amino-4-hydroxy-6-hydroxymethyl-7,8-dihydropteridine diphosphate from 7,8-dihydroneopterin triphosphate
Step 3 of 4: dihydroneopterin aldolase (EC 4.1.2.25); 7,8-dihydroneopterin epimerase (EC 5.1.99.8). Genes: VSA01S_03770 (A0A511QAF8)
  7,8-dihydroneopterin = 6-hydroxymethyl-7,8-dihydropterin + glycolaldehyde [RHEA:10540]
  7,8-dihydroneopterin = 7,8-dihydromonapterin [RHEA:45328]

Sub-pathway: 7,8-dihydrofolate from 2-amino-4-hydroxy-6-hydroxymethyl-7,8-dihydropteridine diphosphate and 4-aminobenzoate
Step 1 of 2: dihydropteroate synthase (EC 2.5.1.15). Genes: VSA01S_00800 (A0A511Q9Q7)
  (7,8-dihydropterin-6-yl)methyl diphosphate + 4-aminobenzoate = 7,8-dihydropteroate + diphosphate [RHEA:19949]
Step 2 of 2: tetrahydrofolate synthase (EC 6.3.2.17); dihydrofolate synthase (EC 6.3.2.12). Genes: VSA01S_05000 (A0A511QAW3)
  (6S)-5,6,7,8-tetrahydrofolyl-(gamma-L-Glu)(n) + L-glutamate + ATP = (6S)-5,6,7,8-tetrahydrofolyl-(gamma-L-Glu)(n+1) + ADP + phosphate + H(+) [RHEA:10580]
  7,8-dihydropteroate + L-glutamate + ATP = 7,8-dihydrofolate + ADP + phosphate + H(+) [RHEA:23584]
  10-formyltetrahydrofolyl-(gamma-L-Glu)(n) + L-glutamate + ATP = 10-formyltetrahydrofolyl-(gamma-L-Glu)(n+1) + ADP + phosphate + H(+) [RHEA:51904]
  (6R)-5,10-methylenetetrahydrofolyl-(gamma-L-Glu)(n) + L-glutamate + ATP = (6R)-5,10-methylenetetrahydrofolyl-(gamma-L-Glu)(n+1) + ADP + phosphate + H(+) [RHEA:51912]

Sub-pathway: 5,6,7,8-tetrahydrofolate from 7,8-dihydrofolate
Step 1 of 1: dihydrofolate reductase (EC 1.5.1.3). Genes: VSA01S_04110 (A0A511QAJ0)
  (6S)-5,6,7,8-tetrahydrofolate + NADP(+) = 7,8-dihydrofolate + NADPH + H(+) [RHEA:15009]

Not placed at a step:
Other members. Genes: VSA01S_00380 (A0A511Q9G7), VSA01S_03760 (A0A511QAE2)
